S-adenosylmethioninamine biosynthesis in Prauserella marina

Class: Amine and polyamine biosynthesis. Proteins placed by automatic annotation (unreviewed entries).

Sub-pathway: S-adenosylmethioninamine from S-adenosyl-L-methionine
Step 1 of 1: adenosylmethionine decarboxylase (EC 4.1.1.50). Genes: speH (SAMN05421630_101534, A0A222VNI5)
  S-adenosyl-L-methionine + H(+) = S-adenosyl 3-(methylsulfanyl)propylamine + CO2 [RHEA:15981]
